Histidine biosynthesis I

Organism: Chlamydomonas reinhardtii
Source: Plant Reactome R-CRE-1119509; GO: L-histidine biosynthetic process (GO:0000105)

Inferred computationally, by protein orthology, from the curated rice pathway; names of forms and residue numbers follow that pathway's proteins.

Parent pathway: Amino acid biosynthesis

Steps in order:

Step 1: ATP phosphoribosyltransferase
Inputs: PRPP + ATP
Outputs: phosphoribosyl-ATP + PPi
Takes place in: plastid stroma
Catalysed by: CHLRE_09g410650v5, ATP phosphoribosyltransferase activity (EC 2.4.2.17)
Where:
  PRPP = 5-O-phosphono-alpha-D-ribofuranosyl diphosphate
  phosphoribosyl-ATP = 1-(5-phospho-D-ribosyl)-ATP
Next: step 2

Step 2: Phosphoribosyl-ATP pyrophosphatase
Inputs: phosphoribosyl-ATP + H2O
Outputs: PPi + phosphoribosyl-AMP
Takes place in: plastid stroma
Catalysed by: CHLRE_13g576650v5, phosphoribosyl-ATP diphosphatase activity (EC 3.6.1.31)
Where:
  phosphoribosyl-AMP = 1-(5-phospho-beta-D-ribosyl)-5'-AMP
Next: step 3

Step 3: Phosphoribosyl-AMP cyclohydrolase
Inputs: phosphoribosyl-AMP + H2O
Outputs: phosphoribosylformiminoAICAR-phosphate
Takes place in: plastid stroma
Catalysed by: CHLRE_13g576650v5, phosphoribosyl-AMP cyclohydrolase activity (EC 3.5.4.19)
Where:
  phosphoribosylformiminoAICAR-phosphate = 1-(5-phospho-beta-D-ribosyl)-5-[(5-phospho-beta-D-ribosylamino)methylideneamino]imidazole-4-carboxamide
Next: step 4

Step 4: N-(5'-phospho-D-ribosylformimino)-5-amino-1-(5''-phosphoribosyl)-4- imidazole carboxamide isomerase
Inputs: phosphoribosylformiminoAICAR-phosphate
Outputs: phosphoribulosylformimino-AICAR-P
Takes place in: plastid stroma
Catalysed by: CHLRE_12g495300v5, 1-(5-phosphoribosyl)-5-[(5-phosphoribosylamino)methylideneamino]imidazole-4-carboxamide isomerase activity (EC 5.3.1.16)
Where:
  phosphoribulosylformimino-AICAR-P = 5-[(5-phospho-1-deoxy-D-ribulos-1-ylimino)methylamino]-1-(5-phospho-beta-D-ribosyl)imidazole-4-carboxamide
Next: step 5

Step 5: Imidazoleglycerol phosphate synthase
Inputs: phosphoribulosylformimino-AICAR-P + L-Gln
Outputs: D-erythro-imidazole-glycerol-phosphate + L-Glu + AICAR
Takes place in: plastid stroma
Catalysed by: CHLRE_12g495300v5, pentosyltransferase activity (EC 2.4.2)
Where:
  L-Gln = L-glutamine zwitterion
  D-erythro-imidazole-glycerol-phosphate = D-erythro-1-(imidazol-4-yl)glycerol 3-phosphate
  L-Glu = L-glutamate(1-)
  AICAR = 5-amino-1-(5-phospho-D-ribosyl)imidazole-4-carboxamide(2-)
Next: step 6

Step 6: Imidazoleglycerol-phosphate dehydratase
Inputs: D-erythro-imidazole-glycerol-phosphate
Outputs: imidazole acetol-phosphate + H2O
Takes place in: plastid stroma
Catalysed by: CHLRE_02g103850v5, imidazoleglycerol-phosphate dehydratase activity (EC 4.2.1.19)
Where:
  imidazole acetol-phosphate = 3-(imidazol-4-yl)-2-oxopropyl dihydrogen phosphate
Next: step 7

Step 7: Histidinol-phosphate aminotransferase
Inputs: imidazole acetol-phosphate + L-Glu
Outputs: L-histidinol-phosphate + 2OG
Takes place in: plastid stroma
Catalysed by: CHLRE_16g672385v5, L-histidinol-phosphate:2-oxoglutarate transaminase activity (EC 2.6.1.9)
Where:
  2OG = 2-oxoglutarate(2-)
Next: step 8

Step 8: Histidinol-phosphatase
Inputs: L-histidinol-phosphate + H2O
Outputs: L-histidinol + Pi
Takes place in: plastid stroma
Catalysed by: CHLRE_17g723550v5, histidinol-phosphatase activity (EC 3.1.3.15)
Next: step 9

Step 9: Histidinol dehydrogenase
Inputs: L-histidinol + NAD+
Outputs: NADH + L-histidinal
Takes place in: plastid stroma
Catalysed by: CHLRE_02g077350v5, histidinol dehydrogenase activity (EC 1.1.1.23)
Next: step 10

Step 10: Histidinol dehydrogenase
Inputs: NAD+ [plastid stroma] + H2O [plastid stroma] + L-histidinal [plastid stroma]
Outputs: L-His [cytosol] + NADH [plastid stroma]
Catalysed by: CHLRE_02g077350v5 [plastid stroma], histidinol dehydrogenase activity (EC 1.1.1.23)
Where:
  L-His = L-histidine zwitterion

Members (7): CHLRE_02g077350v5, CHLRE_02g103850v5, CHLRE_09g410650v5, CHLRE_12g495300v5, CHLRE_13g576650v5, CHLRE_16g672385v5, CHLRE_17g723550v5